EMBL GEMs Nevskia soli DSM 19509: Transport, extracellular
Organism: Nevskia soli DSM 19509
32 reactions and 16 genes.
The model file names no subsystems; reactions are grouped by the subsystem or pathway that their identifiers have in BiGG, VMH, KEGG or MetaCyc, so a group may be only a fragment of its pathway.

reaction | equation | compartment | EC | gene rule | PMID
ACACt2: Acetoacetate transport via proton symport | Acetoacetate [extracellular space] + H+ [extracellular space] ⇌ Acetoacetate [cytosol] + H+ [cytosol] | several | - | WP_036516222.1 | -
ACALDt: Acetaldehyde reversible transport | Acetaldehyde [extracellular space] ⇌ Acetaldehyde [cytosol] | several | - | none (spontaneous) | -
ALAt2r: L alanine reversible transport via proton symport | L-Alanine [extracellular space] + H+ [extracellular space] ⇌ L-Alanine [cytosol] + H+ [cytosol] | several | - | WP_051748279.1 | -
ALAt4: Alanine-Sodium symporter | L-Alanine [extracellular space] + Sodium [extracellular space] → L-Alanine [cytosol] + Sodium [cytosol] | several | - | WP_051748279.1 | -
ARGt2r: L arganine reversible transport via proton symport | L-Arginine [extracellular space] + H+ [extracellular space] → L-Arginine [cytosol] + H+ [cytosol] | several | - | WP_029919348.1 | -
ASPt2_2: Aspartate transport via proton symport (2 H) | L-Aspartate [extracellular space] + 2 H+ [extracellular space] → L-Aspartate [cytosol] + 2 H+ [cytosol] | several | - | WP_029923409.1 | -
BUTt2r: Butyrate transport via proton symport, reversible | Butyrate (n-C4:0) [extracellular space] + H+ [extracellular space] ⇌ Butyrate (n-C4:0) [cytosol] + H+ [cytosol] | several | - | WP_036516222.1 | -
BZt: Benzoate transport (diffusion) | Benzoate [extracellular space] ⇌ Benzoate [cytosol] | several | - | none (spontaneous) | -
CO2t: CO2 transporter via diffusion | CO2 [extracellular space] ⇌ CO2 [cytosol] | several | - | none (spontaneous) | -
D_LACt2: D lactate transport via proton symport | H+ [extracellular space] + D-Lactate [extracellular space] ⇌ H+ [cytosol] + D-Lactate [cytosol] | several | - | WP_029919843.1 | -
FUCt: L-fucose transport via proton symport | L-Fucose [extracellular space] + H+ [extracellular space] ⇌ L-Fucose [cytosol] + H+ [cytosol] | several | - | WP_051749171.1 | -
FUMt2_2: Fumarate transport via proton symport (2 H) | Fumarate [extracellular space] + 2 H+ [extracellular space] → Fumarate [cytosol] + 2 H+ [cytosol] | several | - | WP_029923409.1 | -
GLYCLTt2r: Glycolate transport via proton symport, reversible | Glycolate [extracellular space] + H+ [extracellular space] ⇌ Glycolate [cytosol] + H+ [cytosol] | several | - | WP_029919843.1 | -
GLYt2r: Glycine reversible transport via proton symport | Glycine [extracellular space] + H+ [extracellular space] ⇌ Glycine [cytosol] + H+ [cytosol] | several | - | WP_051748279.1 | -
H2Ot: H2O transport via diffusion | H2O [extracellular space] ⇌ H2O [cytosol] | several | - | WP_029922696.1 (can also be spontaneous) | -
H2St | Hydrogen sulfide [extracellular space] ⇌ Hydrogen sulfide [cytosol] | several | - | none (spontaneous) | -
Kt2r: Potassium reversible transport  via proton symport | H+ [extracellular space] + Potassium [extracellular space] → H+ [cytosol] + Potassium [cytosol] | several | - | WP_029921639.1 or WP_036516256.1 or WP_051748931.1 | -
LCTSt: Lactose transport via proton symport | H+ [extracellular space] + Lactose [extracellular space] ⇌ H+ [cytosol] + Lactose [cytosol] | several | - | - | -
L_LACt2r: L lactate reversible transport via proton symport | H+ [extracellular space] + L-Lactate [extracellular space] ⇌ H+ [cytosol] + L-Lactate [cytosol] | several | - | WP_029919843.1 or WP_051749305.1 | -
MALt2_2: Malate transport via proton symport (2 H) | 2 H+ [extracellular space] + L-Malate [extracellular space] → 2 H+ [cytosol] + L-Malate [cytosol] | several | - | WP_029923409.1 | -
NAt3_1: Sodium proton antiporter  HNA is 11 | Sodium [cytosol] + H+ [extracellular space] → H+ [cytosol] + Sodium [extracellular space] | several | - | WP_029921615.1 | -
NH4t: Ammonia reversible transport | Ammonium [extracellular space] ⇌ Ammonium [cytosol] | several | - | none (spontaneous) | -
NOt: NO transport (diffusion) | Nitric oxide [extracellular space] ⇌ Nitric oxide [cytosol] | several | - | - | -
O2t: O2 transport  diffusion | O2 [extracellular space] ⇌ O2 [cytosol] | several | - | none (spontaneous) | -
PIt2r: Phosphate reversible transport via symport | H+ [extracellular space] + Phosphate [extracellular space] ⇌ H+ [cytosol] + Phosphate [cytosol] | several | - | WP_029922490.1 | -
PNTOt2: Pantothenate reversible transport via proton symport | H+ [extracellular space] + (R)-Pantothenate [extracellular space] ⇌ H+ [cytosol] + (R)-Pantothenate [cytosol] | several | - | WP_051749014.1 | -
PTRCORNt7: Putrescine/ornithine antiporter | Ornithine [cytosol] + Putrescine [extracellular space] ⇌ Putrescine [cytosol] + Ornithine [extracellular space] | several | - | WP_036516283.1 | -
PYDXNtr: Pyridoxine transport via diffusion | Pyridoxine [extracellular space] ⇌ Pyridoxine [cytosol] | several | - | - | -
PYRt2: Pyruvate transport in via proton symport | H+ [extracellular space] + Pyruvate [extracellular space] ⇌ H+ [cytosol] + Pyruvate [cytosol] | several | - | WP_051749305.1 | -
SPMDt3: Spermidine transport out via proton antiport | Spermidine [cytosol] + H+ [extracellular space] → H+ [cytosol] + Spermidine [extracellular space] | several | - | WP_036516781.1 | -
SUCCt2_2: Succinate transport via proton symport (2 H) | 2 H+ [extracellular space] + Succinate [extracellular space] → 2 H+ [cytosol] + Succinate [cytosol] | several | - | WP_029923409.1 | -
XTSNt2: Xanthosine transport in via proton symport | H+ [extracellular space] + Xanthosine [extracellular space] ⇌ H+ [cytosol] + Xanthosine [cytosol] | several | - | - | -

Genes: WP_036516222.1, WP_051748279.1, WP_029919348.1, WP_029923409.1, WP_029919843.1, WP_051749171.1, WP_029922696.1, WP_029921639.1, WP_036516256.1, WP_051748931.1, WP_051749305.1, WP_029921615.1, WP_029922490.1, WP_051749014.1, WP_036516283.1, WP_036516781.1